KBase model GCF_000969885.1: Citrate cycle (TCA cycle)
Organism: Methanosarcina thermophila TM-1
6 reactions and 6 genes.
The model file names no subsystems; reactions are grouped by the subsystem or pathway that their identifiers have in BiGG, VMH, KEGG or MetaCyc, so a group may be only a fragment of its pathway.

1. (S)-malate:NAD+ oxidoreductase, EC 1.1.1.299, 1.1.1.37
   NAD + L-Malate ⇌ NADH + Oxaloacetate + H+  (cytosol)
   Genes: mdh
   KEGG R00342

2. acetyl-CoA:oxaloacetate C-acetyltransferase (thioester-hydrolysing), EC 2.3.3.1, 2.3.3.16, 2.3.3.3
   H2O + Acetyl-CoA + Oxaloacetate → CoA + H+ + Citrate  (cytosol)
   Genes: MSTHT_RS10780
   KEGG R00351

3. citrate hydro-lyase (cis-aconitate-forming), EC 4.2.1.3, 4.2.1.4
   Citrate ⇌ H2O + cis-Aconitate  (cytosol)
   Genes: acnA
   KEGG R01325

4. isocitrate hydro-lyase (cis-aconitate-forming), EC 4.2.1.3
   Isocitrate ⇌ H2O + cis-Aconitate  (cytosol)
   Genes: acnA
   KEGG R01900

5. (S)-malate hydro-lyase (fumarate-forming), EC 4.2.1.2
   L-Malate ⇌ H2O + Fumarate  (cytosol)
   Genes: (MSTHT_RS02955 and MSTHT_RS02960) or MSTHT_RS04560
   KEGG R01082

6. Isocitrate:NAD+ oxidoreductase (decarboxylating), EC 1.1.1.286, 1.1.1.41
   NAD + Isocitrate → NADH + CO2 + 2-Oxoglutarate  (cytosol)
   KEGG R00709

Genes: mdh, MSTHT_RS02955, MSTHT_RS02960, MSTHT_RS04560, acnA, MSTHT_RS10780